Isoleucine Biosynthesis (SMP0396384, PW406832)

Organism: Escherichia coli K-12
Category: Metabolite Pathway / Metabolic
Propagated by homology from SMP0000838

Summary:
Isoleucine biosynthesis begins with L-threonine from the threonine biosynthesis pathway. L-threonine interacts with threonine dehydratase biosynthetic releasing water, a hydrogen ion and (2Z)-2-aminobut-2-enoate. The latter is isomerized into a 2-iminobutanoate which interacts with water and a hydrogen ion spontaneously, resulting in the release of ammonium and 2-ketobutyric acid. 2-ketobutyric acid reacts with pyruvic acid and hydrogen ions through an acetohydroxybutanoate synthase / acetolactate synthase 2 resulting in carbon dioxide and (S)-2-Aceto-2-hydroxybutanoic acid. (S)-2-Aceto-2-hydroxybutanoic acid is reduced by an NADPH driven acetohydroxy acid isomeroreductase releasing NADP and acetohydroxy acid isomeroreductase. The latter compound is dehydrated by a dihydroxy acid dehydratase resulting in 3-methyl-2-oxovaleric acid. This compound reacts in a reversible reaction with L-glutamic acid through a Branched-chain-amino-acid aminotransferase resulting in oxoglutaric acid and L-isoleucine. L-isoleucine can also be transported into the cytoplasm through two different methods: a branched chain amino acid ABC transporter or a branched chain amino acid transporter BrnQy.

Reactions among these elements:
1.  (2Z)-2-aminobut-2-enoate => 2-iminobutanoate
2. 2-iminobutanoate + Water + Hydrogen Ion => Ammonium + 2-Ketobutyric acid
3. 3-Methyl-2-oxovaleric acid <=> 2-Keto-3-methyl-valerate

Proteins:
High-affinity branched-chain amino acid transport ATP-binding protein livF (livF, P22731); High-affinity branched-chain amino acid transport ATP-binding protein livG (livG, P0A9S7); High-affinity branched-chain amino acid transport system permease protein livH (livH, P0AEX7); High-affinity branched-chain amino acid transport system permease protein livM (livM, P22729); Leu/Ile/Val-binding protein (livJ, P0AD96)

Compounds and other labels in the diagram:
 (2Z)-2-aminobut-2-enoate; (R) 2,3-Dihydroxy-3-methylvalerate; (S)-2-Aceto-2-hydroxybutanoic acid; 2-iminobutanoate; 2-Keto-3-methyl-valerate; 2-Ketobutyric acid; 3-Methyl-2-oxovaleric acid; Ammonium; L-Glutamic acid; L-Isoleucine; L-Threonine; NADP; NADPH; Oxoglutaric acid; Pyruvic acid

References:
PMID 2195019, PMID 8041620, PMID 9278503, PMID 3009409, PMID 3891753, PMID 4077929